Pathway: Phosphotransferase system (PTS) - Streptomyces spectabilis
KEGG pathway sspb02060
Organism: Streptomyces spectabilis (Prokaryotes > Bacteria > Actinomycetota > Streptomyces)
Derived from the reference map by orthology, which does not show that the pathway is active here.
Class: Environmental Information Processing > Membrane transport

Interactions and regulation (reference wiring, genes placed by orthology)
- ptsP activates CP982_30935 [ptsH] by phosphorylation.
- CP982_30935 [ptsH] activates CP982_08190 [crr], CP982_17195 [nagE]/CP982_17200 [nagE], the complex of CP982_41045 [ulaA] + CP982_41040 [ulaC] and CP982_17915 [manP] by phosphorylation.
- CP982_08190 [crr] is linked to D-Glucose 6-phosphate (relation type not given).
- CP982_17195 [nagE]/CP982_17200 [nagE] is linked to N-Acetyl-D-glucosamine 6-phosphate (relation type not given).
- CP982_08190 [crr] is linked to Maltose 6'-phosphate/D-Glucose 6-phosphate (relation type not given).
- CP982_08190 [crr] is linked to Arbutin 6-phosphate/Salicin 6-phosphate/6-Phospho-beta-D-glucosyl-(1,4)-D-glucose (relation type not given).
- CP982_08190 [crr] is linked to N-Acetylmuramic acid 6-phosphate (relation type not given).
- CP982_08190 [crr] is linked to alpha,alpha'-Trehalose 6-phosphate (relation type not given).
- CP982_17915 [manP] activates D-Mannose 6-phosphate by phosphorylation.
- The complex of CP982_41045 [ulaA] + CP982_41040 [ulaC] is linked to L-Ascorbate 6-phosphate (relation type not given).
- CP982_30935 [ptsH] activates CP982_18815 [fruA] by phosphorylation.
- D-Glucose is linked to CP982_08190 [crr] (relation type not given).
- pfkB is linked to beta-D-Fructose 1,6-bisphosphate (relation type not given).
- N-Acetyl-D-glucosamine is linked to CP982_17195 [nagE]/CP982_17200 [nagE] (relation type not given).
- Maltose/D-Glucose is linked to CP982_08190 [crr] (relation type not given).
- Arbutin/Salicin/Cellobiose is linked to CP982_08190 [crr] (relation type not given).
- alpha,alpha-Trehalose is linked to CP982_08190 [crr] (relation type not given).
- N-Acetylmuramate is linked to CP982_08190 [crr] (relation type not given).
- D-Mannose activates CP982_17915 [manP] by phosphorylation.
- Ascorbate is linked to the complex of CP982_41045 [ulaA] + CP982_41040 [ulaC] (relation type not given).

Genes
- ptsP (CP982_08195): phosphoenolpyruvate--protein phosphotransferase [K08483; EC 2.7.3.9]
- CP982_30935: HPr family phosphocarrier protein [K02784]
- CP982_08190: PTS glucose transporter subunit IIA [K02777; EC 2.7.1.-]
- CP982_17195: PTS lactose transporter subunit IIC [K02804; EC 2.7.1.193]
- CP982_17200: PTS lactose transporter subunit IIC [K02804; EC 2.7.1.193]
- CP982_17915: PTS fructose transporter subunit IIC [K25814; EC 2.7.1.191]
- CP982_41040: PTS sugar transporter [K02821; EC 2.7.1.194]
- CP982_41045: PTS ascorbate transporter subunit IIC [K03475]
- CP982_18815: PTS lactose transporter subunit IIC [K02770; EC 2.7.1.202]
- pfkB (CP982_18820): 1-phosphofructokinase [K00882; EC 2.7.1.56]
